A KEGG organism pathway
Organism: Shewanella loihica (Prokaryotes > Bacteria > other Gammaproteobacteria > Shewanella)
Derived from the reference map by orthology, which does not show that the pathway is active here.

Reaction sequence 1
(1) Palmitoyl-CoA => trans-Hexadec-2-enoyl-CoA. Palmitoyl-CoA + FAD <=> trans-Hexadec-2-enoyl-CoA + FADH2 (R01279, EC 1.3.8.7, 1.3.99.-). Catalysed by acyl-CoA dehydrogenase: Shew_2860; acyl-CoA dehydrogenase: Shew_2108, Shew_2051, Shew_3003.
(2) trans-Hexadec-2-enoyl-CoA <=> (S)-3-Hydroxyhexadecanoyl-CoA. (S)-3-Hydroxyhexadecanoyl-CoA <=> trans-Hexadec-2-enoyl-CoA + H2O (R04738, EC 4.2.1.17). Catalysed by 3-hydroxyacyl-CoA dehydrogenase / enoyl-CoA hydratase / 3-hydroxybutyryl-CoA epimerase: Shew_2425; 3-hydroxyacyl-CoA dehydrogenase / enoyl-CoA hydratase / 3-hydroxybutyryl-CoA epimerase / enoyl-CoA isomerase: Shew_0019.
(3) (S)-3-Hydroxyhexadecanoyl-CoA <=> 3-Oxopalmitoyl-CoA. (S)-3-Hydroxyhexadecanoyl-CoA + NAD+ <=> 3-Oxopalmitoyl-CoA + NADH + H+ (R04737, EC 1.1.1.35). Catalysed by 3-hydroxyacyl-CoA dehydrogenase / enoyl-CoA hydratase / 3-hydroxybutyryl-CoA epimerase: Shew_2425; 3-hydroxyacyl-CoA dehydrogenase / enoyl-CoA hydratase / 3-hydroxybutyryl-CoA epimerase / enoyl-CoA isomerase: Shew_0019; 3-hydroxyacyl-CoA dehydrogenase: Shew_2864.
(4) 3-Oxopalmitoyl-CoA <=> Tetradecanoyl-CoA + Acetyl-CoA. Tetradecanoyl-CoA + Acetyl-CoA <=> CoA + 3-Oxopalmitoyl-CoA (R03991, EC 2.3.1.16). Catalysed by acetyl-CoA acyltransferase: Shew_0018, Shew_2426.
(5) Tetradecanoyl-CoA => trans-Tetradec-2-enoyl-CoA. Tetradecanoyl-CoA + FAD <=> trans-Tetradec-2-enoyl-CoA + FADH2 (R03990, EC 1.3.8.7, 1.3.99.-). Catalysed by acyl-CoA dehydrogenase: Shew_2860; acyl-CoA dehydrogenase: Shew_2108, Shew_2051, Shew_3003.
(6) trans-Tetradec-2-enoyl-CoA <=> (S)-3-Hydroxytetradecanoyl-CoA. (S)-3-Hydroxytetradecanoyl-CoA <=> trans-Tetradec-2-enoyl-CoA + H2O (R04740, EC 4.2.1.17). Catalysed by 3-hydroxyacyl-CoA dehydrogenase / enoyl-CoA hydratase / 3-hydroxybutyryl-CoA epimerase: Shew_2425; 3-hydroxyacyl-CoA dehydrogenase / enoyl-CoA hydratase / 3-hydroxybutyryl-CoA epimerase / enoyl-CoA isomerase: Shew_0019.
(7) (S)-3-Hydroxytetradecanoyl-CoA <=> 3-Oxotetradecanoyl-CoA. (S)-3-Hydroxytetradecanoyl-CoA + NAD+ <=> 3-Oxotetradecanoyl-CoA + NADH (R04739, EC 1.1.1.35). Catalysed by 3-hydroxyacyl-CoA dehydrogenase / enoyl-CoA hydratase / 3-hydroxybutyryl-CoA epimerase: Shew_2425; 3-hydroxyacyl-CoA dehydrogenase / enoyl-CoA hydratase / 3-hydroxybutyryl-CoA epimerase / enoyl-CoA isomerase: Shew_0019; 3-hydroxyacyl-CoA dehydrogenase: Shew_2864.
(8) 3-Oxotetradecanoyl-CoA <=> Lauroyl-CoA + Acetyl-CoA. Lauroyl-CoA + Acetyl-CoA <=> CoA + 3-Oxotetradecanoyl-CoA (R03858, EC 2.3.1.16). Catalysed by acetyl-CoA acyltransferase: Shew_0018, Shew_2426.
(9) Lauroyl-CoA => 2-trans-Dodecenoyl-CoA. Lauroyl-CoA + FAD <=> 2-trans-Dodecenoyl-CoA + FADH2 (R03857, EC 1.3.8.7, 1.3.99.-). Catalysed by acyl-CoA dehydrogenase: Shew_2860; acyl-CoA dehydrogenase: Shew_2108, Shew_2051, Shew_3003.
(10) 2-trans-Dodecenoyl-CoA <=> (S)-3-Hydroxydodecanoyl-CoA. (S)-3-Hydroxydodecanoyl-CoA <=> 2-trans-Dodecenoyl-CoA + H2O (R04170, EC 4.2.1.17). Catalysed by 3-hydroxyacyl-CoA dehydrogenase / enoyl-CoA hydratase / 3-hydroxybutyryl-CoA epimerase: Shew_2425; 3-hydroxyacyl-CoA dehydrogenase / enoyl-CoA hydratase / 3-hydroxybutyryl-CoA epimerase / enoyl-CoA isomerase: Shew_0019.
(11) (S)-3-Hydroxydodecanoyl-CoA <=> 3-Oxododecanoyl-CoA. (S)-3-Hydroxydodecanoyl-CoA + NAD+ <=> 3-Oxododecanoyl-CoA + NADH + H+ (R04741, EC 1.1.1.35). Catalysed by 3-hydroxyacyl-CoA dehydrogenase / enoyl-CoA hydratase / 3-hydroxybutyryl-CoA epimerase: Shew_2425; 3-hydroxyacyl-CoA dehydrogenase / enoyl-CoA hydratase / 3-hydroxybutyryl-CoA epimerase / enoyl-CoA isomerase: Shew_0019; 3-hydroxyacyl-CoA dehydrogenase: Shew_2864.
(12) 3-Oxododecanoyl-CoA <=> Decanoyl-CoA + Acetyl-CoA. Decanoyl-CoA + Acetyl-CoA <=> CoA + 3-Oxododecanoyl-CoA (R04742, EC 2.3.1.16). Catalysed by acetyl-CoA acyltransferase: Shew_0018, Shew_2426.
(13) Decanoyl-CoA => trans-Dec-2-enoyl-CoA. Decanoyl-CoA + FAD <=> trans-Dec-2-enoyl-CoA + FADH2 (R04754, EC 1.3.8.7, 1.3.99.-). Catalysed by acyl-CoA dehydrogenase: Shew_2860; acyl-CoA dehydrogenase: Shew_2108, Shew_2051, Shew_3003.
(14) trans-Dec-2-enoyl-CoA <=> (S)-Hydroxydecanoyl-CoA. (S)-Hydroxydecanoyl-CoA <=> trans-Dec-2-enoyl-CoA + H2O (R04744, EC 4.2.1.17). Catalysed by 3-hydroxyacyl-CoA dehydrogenase / enoyl-CoA hydratase / 3-hydroxybutyryl-CoA epimerase: Shew_2425; 3-hydroxyacyl-CoA dehydrogenase / enoyl-CoA hydratase / 3-hydroxybutyryl-CoA epimerase / enoyl-CoA isomerase: Shew_0019.
(15) (S)-Hydroxydecanoyl-CoA <=> 3-Oxodecanoyl-CoA. (S)-Hydroxydecanoyl-CoA + NAD+ <=> 3-Oxodecanoyl-CoA + NADH + H+ (R04743, EC 1.1.1.35). Catalysed by 3-hydroxyacyl-CoA dehydrogenase: Shew_2864.
(16) 3-Oxodecanoyl-CoA <=> Octanoyl-CoA + Acetyl-CoA. Octanoyl-CoA + Acetyl-CoA <=> CoA + 3-Oxodecanoyl-CoA (R03778, EC 2.3.1.16). Catalysed by acetyl-CoA acyltransferase: Shew_0018, Shew_2426.
(17) Octanoyl-CoA => trans-Oct-2-enoyl-CoA. Octanoyl-CoA + FAD <=> trans-Oct-2-enoyl-CoA + FADH2 (R03777, EC 1.3.8.7, 1.3.99.-). Catalysed by acyl-CoA dehydrogenase: Shew_2860; acyl-CoA dehydrogenase: Shew_2108, Shew_2051, Shew_3003.
(18) trans-Oct-2-enoyl-CoA <=> (S)-3-Hydroxyoctanoyl-CoA. (S)-3-Hydroxyoctanoyl-CoA <=> trans-Oct-2-enoyl-CoA + H2O (R04746, EC 4.2.1.17). Catalysed by 3-hydroxyacyl-CoA dehydrogenase / enoyl-CoA hydratase / 3-hydroxybutyryl-CoA epimerase: Shew_2425; 3-hydroxyacyl-CoA dehydrogenase / enoyl-CoA hydratase / 3-hydroxybutyryl-CoA epimerase / enoyl-CoA isomerase: Shew_0019.
(19) (S)-3-Hydroxyoctanoyl-CoA <=> 3-Oxooctanoyl-CoA. (S)-3-Hydroxyoctanoyl-CoA + NAD+ <=> 3-Oxooctanoyl-CoA + NADH + H+ (R04745, EC 1.1.1.35). Catalysed by 3-hydroxyacyl-CoA dehydrogenase / enoyl-CoA hydratase / 3-hydroxybutyryl-CoA epimerase: Shew_2425; 3-hydroxyacyl-CoA dehydrogenase / enoyl-CoA hydratase / 3-hydroxybutyryl-CoA epimerase / enoyl-CoA isomerase: Shew_0019; 3-hydroxyacyl-CoA dehydrogenase: Shew_2864.
(20) 3-Oxooctanoyl-CoA <=> Hexanoyl-CoA + Acetyl-CoA. Hexanoyl-CoA + Acetyl-CoA <=> CoA + 3-Oxooctanoyl-CoA (R04747, EC 2.3.1.16). Catalysed by acetyl-CoA acyltransferase: Shew_0018, Shew_2426.
(21) Hexanoyl-CoA => trans-Hex-2-enoyl-CoA. Hexanoyl-CoA + FAD <=> trans-Hex-2-enoyl-CoA + FADH2 (R04751, EC 1.3.8.7, 1.3.99.-). Catalysed by acyl-CoA dehydrogenase: Shew_2860; acyl-CoA dehydrogenase: Shew_2108, Shew_2051, Shew_3003.
(22) trans-Hex-2-enoyl-CoA <=> (S)-Hydroxyhexanoyl-CoA. (S)-Hydroxyhexanoyl-CoA <=> trans-Hex-2-enoyl-CoA + H2O (R04749, EC 4.2.1.17). Catalysed by 3-hydroxyacyl-CoA dehydrogenase / enoyl-CoA hydratase / 3-hydroxybutyryl-CoA epimerase: Shew_2425; 3-hydroxyacyl-CoA dehydrogenase / enoyl-CoA hydratase / 3-hydroxybutyryl-CoA epimerase / enoyl-CoA isomerase: Shew_0019.
(23) (S)-Hydroxyhexanoyl-CoA <=> 3-Oxohexanoyl-CoA. (S)-Hydroxyhexanoyl-CoA + NAD+ <=> 3-Oxohexanoyl-CoA + NADH + H+ (R04748, EC 1.1.1.35). Catalysed by 3-hydroxyacyl-CoA dehydrogenase / enoyl-CoA hydratase / 3-hydroxybutyryl-CoA epimerase: Shew_2425; 3-hydroxyacyl-CoA dehydrogenase / enoyl-CoA hydratase / 3-hydroxybutyryl-CoA epimerase / enoyl-CoA isomerase: Shew_0019; 3-hydroxyacyl-CoA dehydrogenase: Shew_2864.
(24) 3-Oxohexanoyl-CoA <=> Butanoyl-CoA + Acetyl-CoA. Acetyl-CoA + Butanoyl-CoA <=> CoA + 3-Oxohexanoyl-CoA (R01177, EC 2.3.1.16, 2.3.1.9). Catalysed by acetyl-CoA C-acetyltransferase: Shew_1667, Shew_2858; acetyl-CoA acyltransferase: Shew_0018, Shew_2426.
(25) Butanoyl-CoA => Crotonoyl-CoA. Butanoyl-CoA + FAD <=> FADH2 + Crotonoyl-CoA (R01175, EC 1.3.8.7, 1.3.99.-). Catalysed by acyl-CoA dehydrogenase: Shew_2860; acyl-CoA dehydrogenase: Shew_2108, Shew_2051, Shew_3003.
(26) Crotonoyl-CoA <=> (S)-3-Hydroxybutanoyl-CoA. (S)-3-Hydroxybutanoyl-CoA <=> Crotonoyl-CoA + H2O (R03026, EC 4.2.1.17). Catalysed by 3-hydroxyacyl-CoA dehydrogenase / enoyl-CoA hydratase / 3-hydroxybutyryl-CoA epimerase: Shew_2425; 3-hydroxyacyl-CoA dehydrogenase / enoyl-CoA hydratase / 3-hydroxybutyryl-CoA epimerase / enoyl-CoA isomerase: Shew_0019.
(27) (S)-3-Hydroxybutanoyl-CoA <=> Acetoacetyl-CoA. (S)-3-Hydroxybutanoyl-CoA + NAD+ <=> Acetoacetyl-CoA + NADH + H+ (R01975, EC 1.1.1.35). Catalysed by 3-hydroxyacyl-CoA dehydrogenase / enoyl-CoA hydratase / 3-hydroxybutyryl-CoA epimerase: Shew_2425; 3-hydroxyacyl-CoA dehydrogenase / enoyl-CoA hydratase / 3-hydroxybutyryl-CoA epimerase / enoyl-CoA isomerase: Shew_0019; 3-hydroxyacyl-CoA dehydrogenase: Shew_2864.
(28) Acetoacetyl-CoA <=> Acetyl-CoA. 2 Acetyl-CoA <=> CoA + Acetoacetyl-CoA (R00238, EC 2.3.1.16, 2.3.1.9). Catalysed by acetyl-CoA C-acetyltransferase: Shew_1667, Shew_2858; acetyl-CoA acyltransferase: Shew_0018, Shew_2426.

Further reactions
* Hexadecanoic acid <=> Palmitoyl-CoA. ATP + Hexadecanoic acid + CoA <=> AMP + Palmitoyl-CoA + Diphosphate (R01280, EC 6.2.1.3). Catalysed by long-chain-fatty-acid---CoA ligase: Shew_3084, Shew_2610, Shew_3776, Shew_2188, Shew_2866, Shew_3502.
* (S)-3-Hydroxybutanoyl-CoA <=> (R)-3-Hydroxybutanoyl-CoA (R03276, EC 5.1.2.3). Catalysed by 3-hydroxyacyl-CoA dehydrogenase / enoyl-CoA hydratase / 3-hydroxybutyryl-CoA epimerase: Shew_2425; 3-hydroxyacyl-CoA dehydrogenase / enoyl-CoA hydratase / 3-hydroxybutyryl-CoA epimerase / enoyl-CoA isomerase: Shew_0019.
* Glutaryl-CoA => Crotonoyl-CoA. Glutaryl-CoA + FAD <=> FADH2 + Crotonoyl-CoA + CO2 (R02487, EC 1.3.8.6). Catalysed by glutaryl-CoA dehydrogenase: Shew_0900.
* cis,cis-3,6-Dodecadienoyl-CoA <=> trans,cis-Lauro-2,6-dienoyl-CoA (R04756, EC 5.3.3.8). Catalysed by 3-hydroxyacyl-CoA dehydrogenase / enoyl-CoA hydratase / 3-hydroxybutyryl-CoA epimerase / enoyl-CoA isomerase: Shew_0019.
* Primary alcohol <=> Aldehyde. Primary alcohol + NAD+ <=> Aldehyde + NADH + H+ (R00623, EC 1.1.1.1). Catalysed by S-(hydroxymethyl)glutathione dehydrogenase / alcohol dehydrogenase: Shew_1540; acetaldehyde dehydrogenase / alcohol dehydrogenase: Shew_1910; alcohol dehydrogenase: Shew_1166.

Name of this pathway: Fatty acid degradation - Shewanella loihica
KEGG pathway slo00071
Class: Metabolism > Lipid metabolism

Modules complete in this genome
* beta-Oxidation, acyl-CoA synthesis (M00086)
* beta-Oxidation (M00087)
